N-acetylneuraminate degradation in Cellulomonas shaoxiangyii

Class: Amino-sugar metabolism. Proteins placed by automatic annotation (unreviewed entries).

Sub-pathway: D-fructose 6-phosphate from N-acetylneuraminate
Step 5 of 5: glucosamine-6-phosphate deaminase (EC 3.5.99.6). Genes: nagB (E5225_11535, A0A4P7SJ12)
  alpha-D-glucosamine 6-phosphate + H2O = beta-D-fructose 6-phosphate + NH4(+) [RHEA:12172]
